L-threonine biosynthesis in Paracoccus subflavus

Class: Amino-acid biosynthesis. Proteins placed by automatic annotation (unreviewed entries).

Sub-pathway: L-threonine from L-aspartate
Step 1 of 5: aspartate kinase (EC 2.7.2.4). Genes: EYE42_12580 (A0A4Q9G111)
  L-aspartate + ATP = 4-phospho-L-aspartate + ADP [RHEA:23776]
Step 2 of 5: aspartate-semialdehyde dehydrogenase (EC 1.2.1.11). Genes: asd (EYE42_06170, A0A4Q9G4E9)
  L-aspartate 4-semialdehyde + phosphate + NADP(+) = 4-phospho-L-aspartate + NADPH + H(+) [RHEA:24284]

Not placed at a step:
Other members. Genes: EYE42_02250 (A0A4Q9GC43)
